One subsystem of phaeogem Pleurocladia lacustris, a genome-scale metabolic model of Pleurocladia lacustris: 3 reactions and 9 genes.

reaction | equation | compartment | EC | gene rule | PMID
RXN-6601 | glutathione + a proteinogenic amino acid -> an α-(γ-L-glutamyl)-L-amino acid + L-cysteinylglycine | cytosol | - | P_lacustris_contig189_5212_1 | -
gamma-glutamylcyclotransferase | an α-(γ-L-glutamyl)-L-amino acid -> an L-amino acid + 5-oxo-L-proline | cytosol | - | P_lacustris_contig397_9920_1 | -
5-Oxoproline amidohydrolase (ATP-hydrolysing) | ATP + 5-oxo-L-proline + 2 H2O -> H+ + L-glutamate + phosphate + ADP | cytosol | - | (P_lacustris_contig751_14136_1) or (P_lacustris_contig1_8_1) or (P_lacustris_contig1380_2685_1) or (P_lacustris_contig524_11636_1 and P_lacustris_contig524_11637_1) or (P_lacustris_contig1380_2684_1) or (P_lacustris_contig751_14135_1) or (P_lacustris_contig524_11636_1) or (P_lacustris_contig524_11637_1) or (P_lacustris_contig1380_2685_1 and P_lacustris_contig1380_2684_1) | -

Subsystem: gamma-glutamyl cycle